EMBL GEMs Sagittula stellata E 37, a genome-scale metabolic model of Sagittula stellata E 37: subsystems with one or two reactions
The model file names no subsystems; reactions are grouped by the subsystem or pathway that their identifiers have in BiGG, VMH, KEGG or MetaCyc, so a group may be only a fragment of its pathway.

- H+ [periplasm] + 3 Hydroxyphenylacetic acid [periplasm] -> H+ [cytosol] + 3 Hydroxyphenylacetic acid [cytosol]. HPA permease, encoded by WP_005859513.1.
- H+ + NADH + O2 + 3 Hydroxyphenylacetic acid -> H2O + NAD+ + 3-4-Dihydroxyphenylacetate in the cytosol. HPA monooxygenase (EC 1.14.14.9), encoded by (WP_005861563.1 and WP_005861567.1) or (WP_005862154.1 and WP_005862158.1).
Subsystem: Aromatic Acid Breakdown

- CoA + 3-Oxoadipyl-CoA -> Acetyl-CoA + Succinyl-CoA in the cytosol. 3-oxoadipyl-CoA thiolase (EC 2.3.1.174), encoded by WP_005855106.1 or WP_005863558.1.
Subsystem: Benzoate degradation

- (S)-2-Acetolactate + H+ -> CO2 + R Acetoin in the cytosol. Acetolactate decarboxylase (EC 4.1.1.5), no gene assigned.
Subsystem: Carbohydrate Metabolism

- ATP + CoA + Propionate (n-C3:0) -> AMP + Propanoyl-CoA + Diphosphate in the cytosol. Acetyl-CoA synthase (propionate) (EC 6.2.1.17), encoded by WP_005857435.1 or WP_005860470.1.
- CoA + NAD+ + (S)-Methylmalonate semialdehyde -> CO2 + NADH + Propanoyl-CoA in the cytosol. (S)-Methylmalonate semialdehyde:NAD+ oxidoreductase (CoA-propanoylating) (EC 1.2.1.27), encoded by WP_005860240.1.
Subsystem: Propanoate metabolism

- AMP + Inorganic triphosphate <-> ADP + Diphosphate in the cytosol. Adenylate kinase (Inorganic triphosphate) (EC 2.7.4.3), encoded by WP_005857178.1.
- ATP + Ammonium + UTP -> ADP + CTP + 2 H+ + Phosphate in the cytosol. CTP synthase  NH3 (EC 6.3.4.2), encoded by WP_005856804.1.
Subsystem: Nucleotide Metabolism

- DAMP + DATP <-> 2 DADP in the cytosol. Adenylate kinase (d form), encoded by WP_005854874.1 or WP_005857178.1.
- ATP + H+ + Sulfate -> Adenosine 5'-phosphosulfate + Diphosphate in the cytosol. Sulfate adenylyltransferase (EC 2.7.7.4), encoded by WP_005864264.1.
Subsystem: Nucleotides

- Acetamide [extracellular space] <-> Acetamide [cytosol]. Acetamide transport, extracellular, no gene assigned.
Subsystem: Transport of unknown mechanism

- 5-amino-1-(5-phospho-D-ribosyl)imidazole + ATP + CO2 + H2O -> 5-amino-1-(5-phospho-D-ribosyl)imidazole-4-carboxylate + ADP + 2 H+ + Phosphate in the cytosol. Phosphoribosylaminoimidazole carboxylase  ATP dependent, encoded by WP_005864277.1 and WP_005864279.1.
Subsystem: Purine metabolism (De novo)

- 2-Oxoglutarate + D-Alanine <-> D-Glutamate + Pyruvate in the cytosol. D-alanine transaminase (EC 2.6.1.21), encoded by WP_005855207.1.
Subsystem: Stickland Reaction

- Hydrogen peroxide + Methanol -> Formaldehyde + 2 H2O in the cytosol. Peroxidase (multiple substrates) (EC 1.11.1.7), encoded by WP_005860700.1.
- Formaldehyde + H2O + NAD+ -> Formate + 2 H+ + NADH in the cytosol. Aldehyde dehydrogenase  formaldehyde  NAD (EC 1.2.1.46), encoded by WP_005859419.1 or WP_005860379.1.
Subsystem: Redox Metabolism

- Betaine aldehyde + H2O + NAD+ -> Glycine betaine + 2 H+ + NADH in the cytosol. Betaine-aldehyde dehydrogenase (EC 1.2.1.8), encoded by WP_005862055.1.
- Glycine + H+ + Lipoylprotein -> CO2 + S Aminomethyldihydrolipoylprotein in the cytosol. Glycine-cleavage complex (EC 1.4.4.2), no gene assigned.
Subsystem: Glycine, serine and threonine metabolism

- Betaine aldehyde + H2O + NADP+ -> Glycine betaine + 2 H+ + NADPH in the cytosol. Betaine-aldehyde dehydrogenase (EC 1.2.1.8), encoded by WP_005862055.1.
- H2O + Choline sulfate -> Choline + H+ + Sulfate in the cytosol. CHOLINE-SULFATASE-RXN (EC 3.1.6.6), encoded by WP_005854595.1.
Subsystem: Alternate Carbon and Nitrogen source, Amines and Polyamines Metabolism

- H2O + CDP-Diacylglycerol Hp specific -> CMP + 2 H+ + Phosphatidic acid Hp specific in the cytosol. CDAPPA HP (EC 3.6.1.26), no gene assigned.
- CTP + H+ + Phosphatidic acid Hp specific <-> Diphosphate + CDP-Diacylglycerol Hp specific in the cytosol. DASYN HP (EC 2.7.7.41), encoded by WP_005857784.1.
Subsystem: Glycerolipid Synthesis

- DCMP + H+ + H2O <-> DUMP + Ammonium in the cytosol. DCMP deaminase (EC 3.5.4.12), encoded by WP_005856452.1.
- CTP + H+ + H2O -> Ammonium + UTP in the cytosol. DCTP deaminase (EC 3.5.4.13), encoded by WP_005857846.1.
Subsystem: Pyrimidine metabolism

- CoA + 2 H2O + 1,2-Dihydroxy-1,2-dihydrophenylacetyl-CoA -> (3S)-3-Hydroxyadipyl-CoA + Acetyl-CoA + H+ + H2 in the cytosol. 1,2-Dihydroxy-1,2-dihydrophenylacetyl-CoA Hydratase/Isomerase/Ketothiolase complex, encoded by WP_005860985.1 and WP_005863558.1 and WP_040604892.1.
Subsystem: Phenylacetyl-CoA pathway

- GTP + 3 H2O -> Formate + 2 H+ + Diphosphate + 2 5 Diamino 6 hydroxy 4 5 phosphoribosylamino pyrimidine in the cytosol. GTP cyclohydrolase II, encoded by WP_005856686.1 or WP_005859053.1.
- H+ + H2O + 2 5 Diamino 6 hydroxy 4 5 phosphoribosylamino pyrimidine -> 5-Amino-6-(5'-phosphoribosylamino)uracil + Ammonium in the cytosol. Diaminohydroxyphosphoribosylaminopyrimidine deaminase, no gene assigned.
Subsystem: Riboflavin metabolism

- D-Fructose 1-phosphate <-> Dihydroxyacetone phosphate + D-Glyceraldehyde in the cytosol. D Fructose 1 phosphate D glyceraldehyde 3 phosphate lyase (EC 4.1.2.13), no gene assigned.
- GTP + H+ + D-Mannose 1-phosphate -> GDP-D-mannose + Diphosphate in the cytosol. Mannose 1 phosphate guanylyltransferase (EC 2.7.7.13), encoded by WP_005864066.1.
Subsystem: Fructose and mannose metabolism

- Formate + NAD+ -> CO2 + NADH in the cytosol. Formate dehydrogenase (EC 1.2.1.2), encoded by (WP_005855065.1 and WP_040604610.1) or (WP_005855065.1 and WP_040605036.1).
Subsystem: Methane metabolism

- CO2 + H+ + Ferredoxin (reduced form 4:2) -> Formate + Ferredoxin (oxidized form 4:2) in the cytosol. Formate Dehydrogenase(Ferredoxin dependent), encoded by WP_040604610.1.
Subsystem: Wood Ljungadhl Pathway

- FMN + H+ + NADPH -> NADP+ + Flavin mononucleotide reduced in the cytosol. FMN reductase  NADPH dependent, no gene assigned.
Subsystem: Membrane bioenergetics

- D-Galactarate [extracellular space] + H+ [extracellular space] <-> D-Galactarate [cytosol] + H+ [cytosol]. D-galactarte transport via proton symport, reversible, no gene assigned.
- 3-hydroxycinnamic acid [extracellular space] + H+ [extracellular space] <-> 3-hydroxycinnamic acid [cytosol] + H+ [cytosol]. 3-hydroxycinnamic acid transport via proton symport, reversible, no gene assigned.
Subsystem: Putative Transporters

- 5,6,7,8-Tetrahydrofolate + S Aminomethyldihydrolipoylprotein -> 5,10-Methylenetetrahydrofolate + Ammonium + Dihydrolipolprotein in the cytosol. Glycine cleavage complex (EC 2.1.2.10), encoded by WP_005859084.1.
Subsystem: One carbon pool by folate

- 5 L Glutamyl L alanine -> L-Alanine + 5-Oxoproline in the cytosol. GGLUCT2, no gene assigned.
Subsystem: Membrane Metabolism

- Glyoxylate + H+ + NADH -> Glycolate + NAD+ in the cytosol. Glycolate dehydrogenase (NAD) (EC 1.1.1.79), encoded by WP_005859779.1 or WP_005862131.1 or WP_005863796.1 or WP_005863812.1 or WP_005864217.1.
- Glyoxylate + H+ + NADPH -> Glycolate + NADP+ in the cytosol. Glycolate dehydrogenase (NADP) (EC 1.1.1.79), encoded by WP_005859779.1 or WP_005862131.1 or WP_005863812.1 or WP_005864217.1.
Subsystem: Glyoxylate Metabolism

- (R)-S-Lactoylglutathione <-> Reduced glutathione + Methylglyoxal in the cytosol. Glyoxalase I; Ni-dependent (EC 4.4.1.5), encoded by WP_005860160.1.
Subsystem: Calvin cycle/Pentose phosphate pathway

- Guanosine + H2O -> Guanine + D-Ribose in the cytosol. Gnnuc (EC 3.2.2.8), encoded by WP_005861008.1.
Subsystem: Purine metabolism

- 2 Reduced glutathione + Hydrogen peroxide -> Oxidized glutathione + 2 H2O in the cytosol. Glutathione peridoxase (EC 1.11.1.9), encoded by WP_005856964.1.
- ATP + 2 H2O + 5-Oxoproline -> ADP + L-Glutamate + H+ + Phosphate in the cytosol. 5-Oxoproline amidohydrolase (ATP-hydrolysing) (ir) (EC 3.5.2.9), encoded by WP_005862005.1 or WP_005862006.1.
Subsystem: Glutathione metabolism

- Hydroxymethylglutaryl CoA -> Acetoacetate + Acetyl-CoA in the cytosol. Hydroxymethylglutaryl-CoA lyase (EC 4.1.3.4), encoded by WP_040604358.1.
Subsystem: Terpenoid backbone biosynthesis

- Acetyl-CoA + 20 H+ + 7 Malonyl-CoA + 14 NADPH -> 7 CO2 + 8 CoA + 6 H2O + Hexadecanoate (n-C16:0) + 14 NADP+ in the cytosol. B-ketoacyl synthetase (palmitate, n-C16:0) (EC 2.3.1.85), encoded by WP_005857692.1 and WP_040604375.1.
Subsystem: Fatty acid elongation

- H2O + Maltose -> 2 D-Glucose in the cytosol. Alpha glucosidase (EC 3.2.1.20), encoded by WP_005861713.1 or WP_005861715.1.
Subsystem: Starch and sucrose metabolism

- D-Glucose 6-phosphate -> 1D-myo-Inositol 1-phosphate in the cytosol. Myo Inositol 1 phosphate synthase (EC 5.5.1.4), no gene assigned.
Subsystem: Inositol phosphate metabolism

- CoA + NAD+ + Propanal <-> H+ + NADH + Propanoyl-CoA in the cytosol. Methylmalonate-semialdehyde dehydrogenase (propanol) (EC 1.2.1.87), encoded by WP_005863390.1.
Subsystem: 1 2 Propanediol Catabolism

- CoA + Malonate semialdehyde + NAD+ -> Acetyl-CoA + CO2 + NADH in the cytosol. Methylmalonate-semialdehyde dehydrogenase (malonic semialdehyde) (EC 1.2.1.27), encoded by WP_005860240.1 or WP_005863390.1.
Subsystem: Inositol Metabolism

- H+ + Ammonia <-> Ammonium in the cytosol. Ammomnium proton dissociation, spontaneous (no gene).
Subsystem: Other

- ATP + H2O -> ADP + H+ + Phosphate in the cytosol. Nucleoside-triphosphatase (ATP) (EC 3.6.4.9), encoded by WP_005855230.1 or WP_005863946.1.
- ATP + H2O -> ADP + H+ + Phosphate in the cytosol. ATP maintenance requirement (EC 3.6.1.15, 3.6.1.3, 3.6.1.5), spontaneous (no gene).
Subsystem: Biomass and maintenance functions

- ATP [cytosol] + H2O [cytosol] + Ornithine [extracellular space] -> ADP [cytosol] + H+ [cytosol] + Ornithine [cytosol] + Phosphate [cytosol]. Ornithine transport via ABC system (EC 3.6.3.21), encoded by WP_005856788.1 and WP_005861829.1 and WP_005861831.1 and WP_040604256.1.
Subsystem: ORN transport

- H+ + Pyruvate + Lipoamide -> CO2 + S-Acetyldihydrolipoamide in the cytosol. Pyruvate dehydrogenase (lipoamide) (EC 1.2.4.1), encoded by WP_005858190.1.
- CoA + S-Acetyldihydrolipoamide <-> Acetyl-CoA + Dihydrolipoamide in the cytosol. Pyruvate dehydrogenase (dihydrolipoamide) reversible (EC 2.3.1.12), encoded by WP_005858186.1.
Subsystem: Gluconeogenesis

- H2O + Phosphatidylethanolamine (dihexadecanoyl, n-C16:0) -> 2-Acyl-sn-glycero-3-phosphoethanolamine (n-C16:0) + H+ + Hexadecanoate (n-C16:0) in the cytosol. PLIPA1E160 (EC 3.1.1.32), no gene assigned.
- H2O + Phosphatidylethanolamine (dioctadecanoyl, n-C18:0) -> 2-Acyl-sn-glycero-3-phosphoethanolamine (n-C18:0) + H+ + Octadecanoate (n-C18:0) in the cytosol. PLIPA1E180 (EC 3.1.1.32), no gene assigned.
Subsystem: Fatty Acid Metabolism

- ATP + Diphosphate -> ADP + Inorganic triphosphate in the cytosol. Polyphosphate kinase, encoded by WP_005856198.1 or WP_005857745.1.
- ATP + Phosphate -> ADP + Diphosphate in the cytosol. Polyphosphate kinase, encoded by WP_005857745.1.
Subsystem: Respiration

- O2 + Pyridoxine -> Hydrogen peroxide + Pyridoxal in the cytosol. Pyridoxine oxidase (EC 1.4.3.5), encoded by WP_005860829.1.
Subsystem: Vitamin B6 metabolism

- Fe2+ + Sirohydrochlorin 2 -> 2 H+ + Siroheme in the cytosol. SHCHF2, encoded by WP_005862886.1.
Subsystem: Cofactor Metabolism

- D-Fructose 6-phosphate + UDPglucose -> H+ + Sucrose 6-phosphate + UDP in the cytosol. Sucrose phosphate synthase (EC 2.4.1.14), encoded by WP_005861062.1.
- H2O + Sucrose 6-phosphate -> Phosphate + Sucrose in the cytosol. Sucrose-phosphate phosphatase (EC 3.1.3.24), encoded by WP_005861062.1.
Subsystem: Glycogen and sucrose metabolism

- Pyruvate + L-Serine <-> L-Alanine + Hydroxypyruvate in the cytosol. Serine-pyruvate aminotransferase (EC 2.6.1.51), encoded by WP_005856154.1 or WP_040605265.1.
Subsystem: Alanine, aspartate and glutamate metabolism

- H+ + NADPH + Succinyl-CoA <-> CoA + NADP+ + Succinic semialdehyde in the cytosol. Succinyl-coA reductase (NADPH) (EC 1.2.1.76), encoded by WP_005862703.1.
Subsystem: Oxidoreduction of electron transfer metabolites

- ATP [cytosol] + H2O [cytosol] + Succinate [extracellular space] -> ADP [cytosol] + H+ [cytosol] + Phosphate [cytosol] + Succinate [cytosol]. Succinate transport via ABC system, encoded by WP_005861595.1.
Subsystem: SUCC transport

- Hydrogen peroxide + Reduced thioredoxin -> 2 H2O + Oxidized thioredoxin in the cytosol. Hydrogen peroxide reductase (thioredoxin) (EC 1.11.1.16), encoded by (WP_005855596.1 and WP_005860209.1) or (WP_005855596.1 and WP_005864060.1).
Subsystem: Cofactor and Prosthetic Group Metabolism

- H2O + Thiamin -> 4-Amino-5-hydroxymethyl-2-methylpyrimidine + 4-Methyl-5-(2-hydroxyethyl)-thiazole + H+ in the cytosol. Thiaminase (EC 3.5.99.2), encoded by WP_005862160.1.
Subsystem: Thiamine metabolism

- 2-Oxoglutarate + L-Tryptophan <-> L-Glutamate + Indolepyruvate in the cytosol. Tryptophan transaminase (EC 2.6.1.27), encoded by WP_005860263.1 or WP_005860834.1 or WP_005862497.1 or WP_005863814.1.
Subsystem: Tryptophan metabolism

- 2 H+ + H2O + Urea -> CO2 + 2 Ammonium in the cytosol. Urease (EC 3.5.1.5), encoded by WP_005860624.1 and WP_005860628.1 and WP_005860636.1.
Subsystem: UREA CYCLE

- ATP [cytosol] + H2O [cytosol] + Urea [periplasm] -> ADP [cytosol] + H+ [cytosol] + Phosphate [cytosol] + Urea [cytosol]. Urea transport via ABC system (periplasm), encoded by WP_005860611.1 and WP_005860613.1 and WP_005860616.1 and WP_005860620.1 and WP_005860764.1.
Subsystem: Transport, ABC system